Small cell lung cancer - Carlito syrichta (Philippine tarsier)
KEGG pathway csyr05222
Organism: Carlito syrichta (Philippine tarsier) (Eukaryotes > Animals > Mammals > Primates)
Projected from a reference pathway through KEGG orthologs, so not all of it need apply to this organism.
Class: Human Diseases > Cancer: specific types

[Interactions and regulation (reference wiring, genes placed by orthology)]
  Key: -> activation, -| inhibition, => induced expression, =| repressed expression, --- binding, -+- dissociation, ..> indirect effect, -/- lost interaction, ... state change.
  Retinoate/9-cis-Retinoic acid -/- the complex of RXRA/RXRB/RXRG + RARB
  BCL2 -| BAX
  TP53 -/- CDKN1A; 103266579 [GADD45]; BAX; BAK1; DDB2; POLK
  103255326 [CYC]/103274909 [CYC]/110596190 [CYC] -/- CASP9
  CASP9 -/- 103257846 [CASP3]
  APAF1 -/- CASP9
  CDKN2B -| the complex of CDK4/103276439 [CDK6] + CCND1
  the complex of CDK4/103276439 [CDK6] + CCND1 phosphorylates RB1
  E2F1/E2F2/E2F3 -+- RB1
  the complex of MAX/103268641 [MAX] + MYC => the complex of CDK4/103276439 [CDK6] + CCND1; 110594638 [CKS1]
  110594638 [CKS1] -> SKP2
  SKP2 -| CDKN1B
  CDKN1B -| the complex of CCNE1/CCNE2 + CDK2
  the complex of CCNE1/CCNE2 + CDK2 phosphorylates RB1
  LAMC1 group (LAMC1, LAMB1, LAMA1, FN1, COL4A1, COL4A6, COL4A5, COL4A2, COL4A3, LAMA5, LAMA4, LAMB2, LAMB3, LAMB4, LAMC2, LAMC3, 103267277 [LAMA1_2], 103259283 [COL4A], 103259286 [COL4A], 103261307 [LAMA3_5]) -> the complex of ITGB1 + ITGA2B group (ITGA2B, ITGA2, ITGA6, ITGAV, 103276493 [ITGA3])
  the complex of ITGB1 + ITGA2B group -> PTK2
  PTK2 -> PIK3CD group (PIK3CD, PIK3CA, PIK3CB, PIK3R1, PIK3R3)
  PIK3CD group is linked to AKT1/AKT2/103254239 [AKT] via Phosphatidylinositol-3,4,5-trisphosphate
  AKT1/AKT2/103254239 [AKT] -> CHUK/IKBKB/IKBKG (phosphorylation)
  CHUK/IKBKB/IKBKG phosphorylates NFKBIA
  NFKBIA -+- NFKB1/RELA
  NFKB1/RELA => CCND1; BIRC3 group (BIRC3, BIRC7, 103251546 [BIRC2_3], 103273297 [XIAP]); BCL2L1; TRAF1 group (TRAF1, TRAF2, TRAF3, TRAF6, TRAF4, TRAF5); PTGS2; NOS2
  PTEN -/- Phosphatidylinositol-3,4,5-trisphosphate

[Genes]
  PIK3CD (103251553): phosphatidylinositol 4,5-bisphosphate 3-kinase catalytic subunit delta isoform isoform X1 [K00922; EC 2.7.1.153]
  PIK3CA (103266233): phosphatidylinositol 4,5-bisphosphate 3-kinase catalytic subunit alpha isoform [K00922; EC 2.7.1.153]
  PIK3CB (103276054): phosphatidylinositol 4,5-bisphosphate 3-kinase catalytic subunit beta isoform isoform X2 [K00922; EC 2.7.1.153]
  PTEN (103274296): phosphatidylinositol 3,4,5-trisphosphate 3-phosphatase and dual-specificity protein phosphatase PTEN isoform X1 [K01110; EC 3.1.3.16, 3.1.3.48, 3.1.3.67]
  FHIT (103268847): bis(5'-adenosyl)-triphosphatase [K01522; EC 3.6.1.29]
  APAF1 (103251017): apoptotic protease-activating factor 1 isoform X1 [K02084]
  CDK4 (103264423): cyclin-dependent kinase 4 [K02089; EC 2.7.11.22]
  103276439: cyclin-dependent kinase 6 [K02091; EC 2.7.11.22]
  BAX (103256231): apoptosis regulator BAX isoform X1 [K02159]
  BCL2 (103274703): apoptosis regulator Bcl-2 [K02161]
  103257846: caspase-3 [K02187; EC 3.4.22.56]
  CDK2 (103266414): cyclin-dependent kinase 2 isoform X1 [K02206; EC 2.7.11.22]
  110594638: cyclin-dependent kinases regulatory subunit 2 [K02219]
  NFKB1 (103274648): nuclear factor NF-kappa-B p105 subunit isoform X1 [K02580]
  PIK3R1 (103262537): phosphatidylinositol 3-kinase regulatory subunit alpha isoform X2 [K02649]
  PIK3R3 (103272136): phosphatidylinositol 3-kinase regulatory subunit gamma isoform X2 [K02649]
  TRAF1 (103258026): TNF receptor-associated factor 1 isoform X1 [K03172]
  TRAF2 (103252426): TNF receptor-associated factor 2 [K03173; EC 2.3.2.27]
  TRAF3 (103250762): TNF receptor-associated factor 3 isoform X1 [K03174]
  TRAF6 (103263671): TNF receptor-associated factor 6 [K03175; EC 2.3.2.27]
  POLK (103253831): DNA polymerase kappa [K03511; EC 2.7.7.7]
  SKP2 (103251986): S-phase kinase-associated protein 2 [K03875]
  MYC (103264057): myc proto-oncogene protein [K04377]
  CASP9 (103260483): caspase-9 [K04399; EC 3.4.22.62]
  103266579: growth arrest and DNA damage-inducible protein GADD45 alpha-like [K04402]
  TP53 (103264637): cellular tumor antigen p53 [K04451]
  MAX (103264144): protein max isoform X1 [K04453]
  103268641: protein max [K04453]
  103254239: RAC-gamma serine/threonine-protein kinase [K04456; EC 2.7.11.1]
  AKT1 (103257728): LOW QUALITY PROTEIN: RAC-alpha serine/threonine-protein kinase [K04456; EC 2.7.11.1]
  AKT2 (103263958): RAC-beta serine/threonine-protein kinase [K04456; EC 2.7.11.1]
  CHUK (103263189): inhibitor of nuclear factor kappa-B kinase subunit alpha [K04467; EC 2.7.11.10]
  CCND1 (103252197): G1/S-specific cyclin-D1 [K04503]
  BCL2L1 (103252019): bcl-2-like protein 1 isoform X1 [K04570]
  CDKN2B (103259933): cyclin-dependent kinase inhibitor 2B [K04685]
  103273297: E3 ubiquitin-protein ligase XIAP [K04725; EC 2.3.2.27]
  NFKBIA (103273993): NF-kappa-B inhibitor alpha [K04734]
  RELA (103252103): transcription factor p65 [K04735]
  LAMC1 (103276983): laminin subunit gamma-1 [K05635]
  LAMB1 (103254415): laminin subunit beta-1 [K05636]
  LAMA1 (103253595): laminin subunit alpha-1 [K05637]
  103267277: laminin, alpha 1/2 [K05637]
  FN1 (103256200): fibronectin isoform X1 [K05717]
  ITGB1 (103267282): integrin beta-1 isoform X2 [K05719]
  PTK2 (103249709): focal adhesion kinase 1 isoform X1 [K05725; EC 2.7.10.2]
  COL4A1 (103252306): collagen alpha-1(IV) chain [K06237]
  103259283: collagen alpha-4(IV) chain [K06237]
  103259286: collagen alpha-3(IV) chain-like [K06237]
  COL4A6 (103274755): collagen alpha-6(IV) chain isoform X2 [K06237]
  COL4A5 (103274763): collagen alpha-5(IV) chain [K06237]
  COL4A2 (103276539): collagen alpha-2(IV) chain [K06237]
  COL4A3 (103276803): collagen alpha-3(IV) chain [K06237]
  LAMA5 (103259778): laminin subunit alpha-5 [K06240]
  103261307: laminin, alpha 3/5 [K06240]
  LAMA4 (103261363): laminin subunit alpha-4 [K06241]
  LAMB2 (103270613): laminin subunit beta-2 [K06243]
  LAMB3 (103262369): laminin subunit beta-3 [K06244]
  LAMB4 (103254416): laminin subunit beta-4 [K06245]
  LAMC2 (103276965): laminin subunit gamma-2 [K06246]
  LAMC3 (103259784): laminin subunit gamma-3 [K06247]
  ITGA2B (103272352): integrin alpha-IIb [K06476]
  ITGA2 (103272895): LOW QUALITY PROTEIN: integrin alpha-2 [K06481]
  103276493: integrin alpha-3-like [K06482]
  ITGA6 (103273336): integrin alpha-6 isoform X2 [K06485]
  ITGAV (103268155): integrin alpha-V [K06487]
  RB1 (103259274): retinoblastoma-associated protein [K06618]
  E2F3 (103260979): transcription factor E2F3 [K06620]
  CDKN1B (103264812): LOW QUALITY PROTEIN: cyclin-dependent kinase inhibitor 1B [K06624]
  CDKN1A (103266974): cyclin-dependent kinase inhibitor 1 [K06625]
  CCNE1 (103267956): G1/S-specific cyclin-E1 [K06626]
  CCNE2 (103277250): G1/S-specific cyclin-E2 isoform X1 [K06626]
  IKBKB (103256847): inhibitor of nuclear factor kappa-B kinase subunit beta isoform X1 [K07209; EC 2.7.11.10]
  IKBKG (103255498): NF-kappa-B essential modulator [K07210]
  RXRA (103256225): retinoic acid receptor RXR-alpha [K08524]
  RXRB (103262656): retinoic acid receptor RXR-beta isoform X2 [K08525]
  RXRG (103273644): retinoic acid receptor RXR-gamma isoform X1 [K08526]
  RARB (103261664): retinoic acid receptor beta isoform X1 [K08528]
  103255326: cytochrome c [K08738]
  103274909: cytochrome c [K08738]
  110596190: cytochrome c [K08738]
  E2F2 (103264171): transcription factor E2F2 [K09389]
  TRAF4 (103269140): TNF receptor-associated factor 4 [K09848]
  TRAF5 (103260228): TNF receptor-associated factor 5 isoform X2 [K09849]
  DDB2 (103261208): DNA damage-binding protein 2 isoform X1 [K10140]
  PTGS2 (103275362): prostaglandin G/H synthase 2 [K11987; EC 1.14.99.1]
  NOS2 (103274370): nitric oxide synthase, inducible [K13241; EC 1.14.13.39]
  BAK1 (103262464): bcl-2 homologous antagonist/killer [K14021]
  BIRC3 (103251545): baculoviral IAP repeat-containing protein 3 [K16060]
  103251546: baculoviral IAP repeat-containing protein 2 [K16060]
  BIRC7 (103277406): baculoviral IAP repeat-containing protein 7 [K16061]
  E2F1 (103253965): transcription factor E2F1 [K17454]
